Galactose metabolism - Hungateiclostridiaceae bacterium KB18
KEGG pathway ruk00052
Organism: Hungateiclostridiaceae bacterium KB18 (Prokaryotes > Bacteria > Clostridia > unclassified Oscillospiraceae)
The steps and any description are KEGG's general ones. This genome's genes are matched to them by orthology.
Class: Metabolism > Carbohydrate metabolism

Galactose degradation, Leloir pathway, galactose => alpha-D-glucose-1P (module M00632, complete in this genome):
Step 1: D-Galactose <=> alpha-D-Galactose (R10619, EC 5.1.3.3). Catalysed by aldose 1-epimerase: A4V00_00480, A4V00_12340.
Step 2: alpha-D-Galactose => alpha-D-Galactose 1-phosphate. ATP + alpha-D-Galactose <=> ADP + alpha-D-Galactose 1-phosphate (R01092, EC 2.7.1.6). Catalysed by galactokinase: A4V00_16775.
Step 3: alpha-D-Galactose 1-phosphate + UDP-glucose <=> UDP-alpha-D-galactose + D-Glucose 1-phosphate. UDP-glucose + alpha-D-Galactose 1-phosphate <=> D-Glucose 1-phosphate + UDP-alpha-D-galactose (R00955, EC 2.7.7.12). Catalysed by UDPglucose--hexose-1-phosphate uridylyltransferase: A4V00_10105.
Step 4: UDP-alpha-D-galactose <=> UDP-glucose. UDP-glucose <=> UDP-alpha-D-galactose (R00291, EC 5.1.3.2). Catalysed by UDP-glucose 4-epimerase: A4V00_18915.

Further reactions:
  D-Tagatose 6-phosphate <=> D-Tagatose 1,6-bisphosphate. D-Tagatose 6-phosphate + ATP <=> D-Tagatose 1,6-bisphosphate + ADP (R03236, EC 2.7.1.11). Catalysed by 6-phosphofructokinase 1: A4V00_18900; ATP-dependent phosphofructokinase / diphosphate-dependent phosphofructokinase: A4V00_00665.
  D-Tagatose 6-phosphate <=> D-Tagatose 1,6-bisphosphate. CTP + D-Tagatose 6-phosphate <=> CDP + D-Tagatose 1,6-bisphosphate (R03237, EC 2.7.1.11). Catalysed by 6-phosphofructokinase 1: A4V00_18900.
  D-Tagatose 6-phosphate <=> D-Tagatose 1,6-bisphosphate. UTP + D-Tagatose 6-phosphate <=> UDP + D-Tagatose 1,6-bisphosphate (R03238, EC 2.7.1.11). Catalysed by 6-phosphofructokinase 1: A4V00_18900.
  D-Tagatose 6-phosphate <=> D-Tagatose 1,6-bisphosphate. ITP + D-Tagatose 6-phosphate <=> IDP + D-Tagatose 1,6-bisphosphate (R03239, EC 2.7.1.11). Catalysed by 6-phosphofructokinase 1: A4V00_18900.
  Lactose => alpha-D-Glucose + D-Galactose. Lactose + H2O <=> alpha-D-Glucose + D-Galactose (R01678, EC 3.2.1.23). Catalysed by beta-galactosidase: A4V00_06445, A4V00_06580, A4V00_00295.
  alpha-D-Glucose <=> alpha-D-Glucose 6-phosphate. ATP + alpha-D-Glucose <=> ADP + alpha-D-Glucose 6-phosphate (R01786, EC 2.7.1.2). Catalysed by glucokinase: A4V00_00485.
  Galactan => D-Galactose. Galactan + H2O <=> D-Galactose + Galactan (R01105, EC 3.2.1.23). Catalysed by beta-galactosidase: A4V00_06445, A4V00_06580, A4V00_00295; beta-galactosidase: A4V00_12190, A4V00_12825, A4V00_08820.
  alpha-D-Galactosyl-(1->3)-1D-myo-inositol <=> D-Galactose + myo-Inositol. alpha-D-Galactosyl-(1->3)-1D-myo-inositol + H2O <=> myo-Inositol + D-Galactose (R01194, EC 3.2.1.22). Catalysed by alpha-galactosidase: A4V00_16040; alpha-galactosidase: A4V00_08185, A4V00_06820.
  Raffinose => Sucrose. Raffinose + H2O <=> D-Galactose + Sucrose (R01103, EC 3.2.1.22). Catalysed by alpha-galactosidase: A4V00_16040; alpha-galactosidase: A4V00_08185, A4V00_06820.
  Sucrose => D-Glucose + D-Fructose. Sucrose + H2O <=> D-Fructose + D-Glucose (R00801, EC 3.2.1.26). Catalysed by beta-fructofuranosidase: A4V00_03515, A4V00_03520.
  Raffinose => Melibiose. Raffinose + H2O <=> Melibiose + D-Fructose (R02410, EC 3.2.1.26). Catalysed by beta-fructofuranosidase: A4V00_03515, A4V00_03520.
  Melibiose => D-Galactose + D-Glucose. Melibiose + H2O <=> D-Galactose + D-Glucose (R01101, EC 3.2.1.22). Catalysed by alpha-galactosidase: A4V00_16040; alpha-galactosidase: A4V00_08185, A4V00_06820.
  Stachyose => D-Galactose + Raffinose. Stachyose + H2O <=> Raffinose + D-Galactose (R03634, EC 3.2.1.22). Catalysed by alpha-galactosidase: A4V00_16040; alpha-galactosidase: A4V00_08185, A4V00_06820.
  Stachyose => D-Gal alpha 1->6D-Gal alpha 1->6D-Glucose. Stachyose + H2O <=> D-Gal alpha 1->6D-Gal alpha 1->6D-Glucose + D-Fructose (R03635, EC 3.2.1.26). Catalysed by beta-fructofuranosidase: A4V00_03515, A4V00_03520.
  D-Gal alpha 1->6D-Gal alpha 1->6D-Glucose => Melibiose + D-Galactose. D-Gal alpha 1->6D-Gal alpha 1->6D-Glucose + H2O <=> D-Galactose + Melibiose (R05549, EC 3.2.1.22). Catalysed by alpha-galactosidase: A4V00_16040; alpha-galactosidase: A4V00_08185, A4V00_06820.
  D-Glucose 1-phosphate <=> UDP-glucose. UTP + D-Glucose 1-phosphate <=> Diphosphate + UDP-glucose (R00289, EC 2.7.7.9). Catalysed by UTP--glucose-1-phosphate uridylyltransferase: A4V00_07085.
  D-Glucose 1-phosphate <=> alpha-D-Glucose 6-phosphate (R00959, EC 5.4.2.2). Catalysed by phosphoglucomutase: A4V00_08560.
  3-beta-D-Galactosyl-sn-glycerol <=> Glycerol + D-Galactose. 3-beta-D-Galactosyl-sn-glycerol + H2O <=> D-Galactose + Glycerol (R01104, EC 3.2.1.22). Catalysed by alpha-galactosidase: A4V00_16040; alpha-galactosidase: A4V00_08185, A4V00_06820.
  Epimelibiose <=> D-Mannose + D-Galactose. Epimelibiose + H2O <=> D-Mannose + D-Galactose (R01329, EC 3.2.1.22). Catalysed by alpha-galactosidase: A4V00_16040; alpha-galactosidase: A4V00_08185, A4V00_06820.
  Melibiitol <=> D-Sorbitol + D-Galactose. Melibiitol + H2O <=> D-Sorbitol + D-Galactose (R02926, EC 3.2.1.22). Catalysed by alpha-galactosidase: A4V00_16040; alpha-galactosidase: A4V00_08185, A4V00_06820.

Modules complete in this genome:
  Galactose degradation, Leloir pathway, galactose => alpha-D-glucose-1P (M00632)
  UDP-Gal biosynthesis, Gal => UDP-Gal (M00554)
